Sulfur relay system - Shigella sonnei Ss046
KEGG pathway ssn04122
Organism: Shigella sonnei Ss046 (Prokaryotes > Bacteria > Enterobacteria > Shigella)
The steps and any description are KEGG's general ones. This genome's genes are matched to them by orthology.
Class: Genetic Information Processing > Folding, sorting and degradation

Ubiquitin and ubiquitin-like proteins (Ubls) are signalling messengers that control many cellular functions, such as cell proliferation, apoptosis, and DNA repair. It is suggested that Ub-protein modification evolved from prokaryotic sulfurtransfer systems. Molybdenum cofactor (Moco) and thiamin are sulfur-containing cofactors whose biosynthesis includes a key sulfur transfer step that uses unique sulfur carrier proteins, MoaD and ThiS. Ubiquitin, MoaD, and ThiS are all structurally related proteins whose C-termini are activated through adenylation by homologous E1-like enzymes. s2T biosynthesis may share similar chemistry with Moco and thiamin synthesis. In Saccharomyces cerevisiae, Urm1 and Uba4 function as part of a ubl protein conjugation system, though they have sequence homology to bacterial sulfur-transfer enzymes and the ability to function in sulfur transfer.

[Interactions and regulation (reference wiring, genes placed by orthology)]
yfhO activates sseA.
yfhO activates yhhP.
yhhP activates yheN.
yheN activates yheM and yccK.
yccK activates ycfB by binding.
moaD binds moeB.
moaD activates moaE.
SSON_1400 [ynjE] is linked to yfhO (relation type not given).
yfhO activates moeB.
yheL activates yheM.
yfhO activates yajK.
yajK binds thiF.
thiS activates thiF.

[Genes]
yfhO (SSON_2612): putative aminotransferase [K04487; EC 2.8.1.7]
sseA (SSON_2603): putative thiosulfate sulfurtransferase [K01011; EC 2.8.1.1, 2.8.1.2]
yhhP (SSON_3708): conserved hypothetical protein [K04085; EC 2.8.1.-]
yheL (SSON_3473): conserved hypothetical protein [K07237]
yheM (SSON_3474): conserved hypothetical protein [K07236]
yheN (SSON_3475): conserved hypothetical protein [K07235; EC 2.8.1.-]
yccK (SSON_0974): putative sulfite reductase [K11179; EC 2.8.1.-]
ycfB (SSON_1151): conserved hypothetical protein [K00566; EC 2.8.1.13]
moaE (SSON_0764): molybdopterin converting factor, subunit 2 [K03635; EC 2.8.1.12]
moaA (SSON_0760): molybdopterin biosynthesis, protein A [K03639; EC 4.1.99.22]
moaD (SSON_0763): molybdopterin biosynthesis [K03636]
SSON_1400: putative thiosulfate sulfur transferase [K21028; EC 2.8.1.11]
moeB (SSON_0808): molybdopterin biosynthesis [K21029; EC 2.7.7.80]
moaC (SSON_0762): molybdopterin biosynthesis, protein C [K03637; EC 4.6.1.17]
mog (SSON_0010): required for the efficient incorporation of molybdate into molybdoproteins [K03831; EC 2.7.7.75]
moaB (SSON_0761): molybdopterin biosynthesis, protein B [K03638; EC 2.7.7.75]
yajK (SSON_0400): putative oxidoreductase [K03151; EC 2.8.1.4]
thiS (SSON_4164): Sulfur transfer protein [K03154]
thiF (SSON_4165): ThiF [K03148; EC 2.7.7.73]
